Organism: Photobacterium lipolyticum. Proteins placed by automatic annotation (unreviewed entries).

Member: N-acetylglucosamine kinase (EC 2.7.1.59). Genes: nagK (C9I89_07360, A0A2T3N1Z4)
  N-acetyl-D-glucosamine + ATP = N-acetyl-D-glucosamine 6-phosphate + ADP + H(+) [RHEA:17417]
Member: anhydro-N-acetylmuramic acid kinase (EC 2.7.1.170). Genes: anmK (C9I89_16815, A0A2T3MUZ3)
  1,6-anhydro-N-acetyl-beta-muramate + ATP + H2O = N-acetyl-D-muramate 6-phosphate + ADP + H(+) [RHEA:24952]
Member: N-acetylmuramic acid 6-phosphate etherase (EC 4.2.1.126). Genes: murQ (C9I89_04820, A0A2T3N393)
  N-acetyl-D-muramate 6-phosphate + H2O = N-acetyl-D-glucosamine 6-phosphate + (R)-lactate [RHEA:26410]
Member: UDP-N-acetylmuramate L-alanyl-gamma-D-glutamyl-meso-2,6-diaminoheptanedioate ligase (EC 6.3.2.45). Genes: mpl (C9I89_20580, A0A2T3MSL0)
  UDP-N-acetyl-alpha-D-muramate + L-alanyl-gamma-D-glutamyl-meso-2,6-diaminopimelate + ATP = UDP-N-acetyl-alpha-D-muramoyl-L-alanyl-gamma-D-glutamyl-meso-2,6-diaminopimelate + ADP + phosphate + H(+) [RHEA:29563]
Other members. Genes: nagZ (C9I89_09750, A0A2T3MZZ7)

Pathway: peptidoglycan recycling (cell wall biogenesis) in Photobacterium lipolyticum.
